Selenocysteinyl-tRNA(Sec) biosynthesis in Cordyceps militaris CM01

Class: Aminoacyl-tRNA biosynthesis. Proteins placed by automatic annotation (unreviewed entries).

Other members. Genes: CCM_01776 (G3J7F1), CCM_03943 (G3JD95)
